Organism: Anaeromyxobacter diazotrophicus. Proteins placed by automatic annotation (unreviewed entries).

Member: acyl phosphate:glycerol-3-phosphate acyltransferase (EC 2.3.1.275). Genes: plsY (AMYX_22840, A0A7I9VMB0)
  an acyl phosphate + sn-glycerol 3-phosphate = a 1-acyl-sn-glycero-3-phosphate + phosphate [RHEA:34075]
Member: phosphate acyltransferase (EC 2.3.1.274). Genes: plsX (AMYX_09060, A0A7I9VIH5)
  a fatty acyl-[ACP] + phosphate = an acyl phosphate + holo-[ACP] [RHEA:42292]

Pathway: phospholipid metabolism (lipid metabolism) in Anaeromyxobacter diazotrophicus.
